3-deoxy-D-manno-octulosonate biosynthesis in Acinetobacter kyonggiensis

Class: Carbohydrate biosynthesis. Proteins placed by automatic annotation (unreviewed entries).

Sub-pathway: 3-deoxy-D-manno-octulosonate from D-ribulose 5-phosphate
Step 2 of 3: 3-deoxy-8-phosphooctulonate synthase (EC 2.5.1.55). Genes: kdsA (SAMN05421643_10350, A0A1H3GW19)
  D-arabinose 5-phosphate + phosphoenolpyruvate + H2O = 3-deoxy-alpha-D-manno-2-octulosonate-8-phosphate + phosphate [RHEA:14053]
